Organism: Punica granatum
Source: MapMan bin assignment (PLAZA 5.0)

Genes assigned to this bin (1):
- PGR004G0127

MapMan bin: Nucleotide metabolism > purines > catabolism > NSH1-NSH2 nucleoside hydrolase heterodimer > component NSH1
Identifier: 6.1.5.3.1
Parent bin: Nucleotide metabolism > purines > catabolism > NSH1-NSH2 nucleoside hydrolase heterodimer
